Organism: Holdemania filiformis. Proteins placed by automatic annotation (unreviewed entries).

Sub-pathway: glycine from L-threonine
Step 1 of 2: L-threonine 3-dehydrogenase (EC 1.1.1.103). Genes: tdh (DWY25_10210, A0A412FZJ8)
  L-threonine + NAD(+) = (2S)-2-amino-3-oxobutanoate + NADH + H(+) [RHEA:13161]
Step 2 of 2: glycine C-acetyltransferase (EC 2.3.1.29). Genes: kbl (DWY25_10205, A0A412FZH5)
  glycine + acetyl-CoA = (2S)-2-amino-3-oxobutanoate + CoA [RHEA:20736]

Pathway: L-threonine degradation via oxydo-reductase pathway (amino-acid degradation) in Holdemania filiformis.
